Organism: Zea mays Tzi8
Source: MaizeGDB_E2P2_Tzi8 E2P2 pathway table (computationally predicted pathway/genome database)

Reaction steps:
1. 2 ATP + L-glutamine + hydrogen carbonate + H2O => L-glutamate + carbamoyl phosphate + 2 ADP + phosphate + 2 H+ (EC 6.3.5.5)
   enzyme: carbamoyl-phosphate synthase (glutamine-hydrolyzing), encoded by Zm00042ab165380, Zm00042ab196600, Zm00042ab263040, Zm00042ab373680
2. L-aspartate + carbamoyl phosphate => H+ + N-carbamoyl-L-aspartate + phosphate (EC 2.1.3.2)
   enzyme: aspartate carbamoyltransferase, encoded by Zm00042ab184340, Zm00042ab432700
3. H+ + N-carbamoyl-L-aspartate => (S)-dihydroorotate + H2O (EC 3.5.2.3)
   enzyme: dihydroorotase, encoded by Zm00042ab158070
4. an electron-transfer quinone + (S)-dihydroorotate [in] => an electron-transfer quinol + orotate [in] (EC 1.3.5.2; location: inner membrane (sensu Gram-negative Bacteria))
   enzyme: dihydroorotate dehydrogenase (quinone), encoded by Zm00042ab454710
5. 5-phospho-α-D-ribose 1-diphosphate + orotate => orotidine 5'-phosphate + diphosphate (EC 2.4.2.10)
   enzyme: orotate phosphoribosyltransferase, encoded by Zm00042ab145430, Zm00042ab145440, Zm00042ab177200, Zm00042ab379720
6. orotidine 5'-phosphate + H+ => UMP + CO2 (EC 4.1.1.23)
   enzyme: orotidine-5'-phosphate decarboxylase, encoded by Zm00042ab145430, Zm00042ab145440, Zm00042ab177200, Zm00042ab379720

Genes (12): Zm00042ab165380, Zm00042ab196600, Zm00042ab263040, Zm00042ab373680, Zm00042ab184340, Zm00042ab432700, Zm00042ab158070, Zm00042ab454710, Zm00042ab145430, Zm00042ab145440, Zm00042ab177200, Zm00042ab379720

This is the pathway UMP biosynthesis I

Identifier: PWY-5686
Synonyms: uridine-5'-phosphate biosynthesis I; de novo biosynthesis of uridine-5'-phosphate I; de novo biosynthesis of uridine-5'-monophosphate I
Pathway class: UMP Biosynthesis
Linked pathways: UMP -> UTP and CTP de novo biosynthesis; L-aspartate -> L-aspartate biosynthesis; L-glutamine -> L-glutamine biosynthesis I
Evidence in the reference record: experimental

Summary (from the reference record of this pathway):
General background: Besides purines (see superpathway of purine nucleotides de novo biosynthesis I) pyrimidines represent the other class of nucleotides found in all living organisms. Pyrimidines belong to the most important cellular components involved in growth, development and reproduction of plants as well as a large number of essential metabolic progressions such as interconversions from sugar to polysaccharides to glycoproteins and phospholipids [PMID 12369616] [PMID 14977572] [PMID 16024685] [PMID 16669783]. The de novo biosynthesis of pyrimidine nucleotide (this pathway) appears to be one of the most ancient biochemical pathways as it is evolutionary conserved in all species. Although the enzymatic steps in this pathway are conserved throughout all living beings some differences in the enzymes are perceptible between plants and other organisms. While in plants the first three steps are catalyzed by three different proteins such as in bacteria mammals proceed via one multifunctional protein, i.e. CAD (Carbamoylphosphate/synthase-Aspartate/transcarbamoylase-Dihydroorotase) [PMID 8619816]. But then, the last two steps of the pathway are carried out by a bi-functional enzyme in plants and mammals (UMP synthetase) [PMID 2876681] [PMID 9490773] whereas bacteria express two separate proteins for that purpose. Insofar, the plant pathway in terms of enzymes resembles a chimera between prokaryotes and other eukaryotic organisms. All the enzymatic steps but one takes place in the chloroplast [PMID 16664505]. The one exception is the reaction catalyzed by dihydroorotate dehydrogenase, forming orotate (OA) from dihydroorotate (DHO) that has been found to occur in the mitochondria. Therefore the de novo pyrimidine biosynthesis pathway is distributed between two different subcellular locations implying the involvement of transporters. These transporters have to organize the transport of DHO into and OR out of the mitochondria to provide the UMP synthase with the substrate for the final reaction that forms UMP. So far, none of those transporters have been identified yet but recent research concerning a large family of nucleoside transporters in Arabidopsis thaliana indicate that some of them may be functional complementary to transporters involved in yeast pyrimidine metabolism such as the yeast uracil permease [PMID 12810710]. About the pathway: The de novo pyrimidine nucleotide biosynthetic pathway comprises of six enzymatic steps converting carbamoyl phosphate (CP), aspartate and 5-phosphoribosyl-1-pyrophosphate (PRPP) to the first pyrimidin, i.e. uridine-5'-monophosphate (UMP). The first enzyme, carbamoylphosphate synthase (CPSase) forms carbamoyl-phosphate which is not only an intermediate of pyrimidine synthesis but also a precursor for arginine biosynthesis I (via L-ornithine). The CPAse in plants consists of two subunits which are encoded by different genes. The small subunit (CarA - At3g27740) of CPAse exhibits glutamine amidotransferase activity (EC 6.3.5.5) whereas the large subunit (CarB - At1g29900) catalyzes the CPAse reaction (see ammonium + CO2 + 2 ATP + H2O → carbamoyl-phosphate + 2 ADP + phosphate + 3 H+) and is discussed as having regulatory properties. However, the enzyme has not yet been isolated and functionally characterized in Arabidosis. The next step catalyzed by aspartate transcarbamoylase (ATCase) condensates CP with aspartate and forms carbamoylaspartate (CA) [PMID 8041358] which is cyclizised in the following reaction top form the pyrimidine ring in dihydroorotate. The cDNA of Arabidopsis thaliana encoding for the corresponding enzyme, i.e. dihydroorotase has been isolated but remains to be characterized. The dihydroorotic dehydrogenase, the enzyme oxidizing dihydroorotate to yield orotate has been identified in Arabidopsis by functional complementation of auxotrophic yeast mutants [PMID 1303803] and its purified form shown to be structurally and biochemically different from the corresponding animal enzyme [PMID 12372626]. The final two steps, the condensation of orotate with PRPP forming orotidine 5'-monophosphate (OMP) followed by the decarboylation or OMP to finally form UMP is carried out by the bi-functional UMP synthase. The gene encoding this enzyme merges orotate phosphoribosyltransferase activity (5'-domain) and orotidylate decarboxylase acitivity (3'-domain) which has been shown by functional complementation in yeast mutants deficient in either one of those activities [PMID 8041358]. This step is considered as the rate-limiting step of the overall de novo biosynthesis of pyrimidine nucleotides [PMID 9490773].
